Organism: Deferribacter desulfuricans SSM1, genome GCF_000010985.1 (Deferribacterota); 6 of 6 orthologous groups of one pathway present.

- RnfA, Na+-translocating ferredoxin:NAD+ oxidoreductase RNF, RnfA subunit (COG4657; EC 7.2.1.2): DEFDS_RS02460 (WP_013007233.1, 193 aa)
- RnfB, Na+-translocating ferredoxin:NAD+ oxidoreductase RNF, RnfB subunit (COG2878; EC 7.2.1.2): DEFDS_RS02465 (WP_013007234.1, 260 aa)
- RnfC, Na+-translocating ferredoxin:NAD+ oxidoreductase  RNF, RnfC subunit (COG4656; EC 7.2.1.2): DEFDS_RS02440 (WP_013007229.1, 435 aa)
- RnfD, Na+-translocating ferredoxin:NAD+ oxidoreductase  RNF, RnfD subunit (COG4658; EC 7.2.1.2): DEFDS_RS02445 (WP_013007230.1, 331 aa)
- RnfE, Na+-translocating ferredoxin:NAD+ oxidoreductase  RNF, RnfE subunit (COG4660; EC 7.2.1.2): DEFDS_RS02455 (WP_013007232.1, 206 aa)
- RnfG, Na+-translocating ferredoxin:NAD+ oxidoreductase RNF, RnfG subunit (COG4659; EC 7.2.1.2): DEFDS_RS02450 (WP_013007231.1, 189 aa)

Pathway or system: Na+-translocating Fd:NADH oxidoreductase.
